# Acarbose and validamycin biosynthesis - Salinivibrio proteolyticus
KEGG pathway spro00525
Organism: Salinivibrio proteolyticus (Prokaryotes > Bacteria > other Gammaproteobacteria > Salinivibrio)
Genes are placed on KEGG's reference pathway by orthology. The organism may not use every step.
Class: Metabolism > Biosynthesis of other secondary metabolites

## Reactions
* D-Glucose 1-phosphate => dTDP-glucose. dTTP + D-Glucose 1-phosphate <=> Diphosphate + dTDP-glucose (R02328, EC 2.7.7.24). Catalysed by glucose-1-phosphate thymidylyltransferase: rfbA (N7E60_09615).
* dTDP-glucose => dTDP-4-oxo-6-deoxy-D-glucose. dTDP-glucose <=> dTDP-4-oxo-6-deoxy-D-glucose + H2O (R06513, EC 4.2.1.46). Catalysed by dTDP-glucose 4,6-dehydratase: rfbB (N7E60_09620).
